Peptidyl-diphthamide biosynthesis in Phallusia mammillata

Class: Protein modification. Proteins placed by automatic annotation (unreviewed entries).

Member: diphthine--ammonia ligase (EC 6.3.1.14). Genes: Dph6 (A0A6F9DBW3)
  diphthine-[translation elongation factor 2] + NH4(+) + ATP = diphthamide-[translation elongation factor 2] + AMP + diphosphate + H(+) [RHEA:19753]
Member: 2-(3-amino-3-carboxypropyl)histidine synthase (EC 2.5.1.108). Genes: Dph1 (A0A6F9DC25)
  L-histidyl-[translation elongation factor 2] + S-adenosyl-L-methionine = 2-[(3S)-amino-3-carboxypropyl]-L-histidyl-[translation elongation factor 2] + S-methyl-5'-thioadenosine + H(+) [RHEA:36783]
Member: diphthine methyl ester synthase (EC 2.1.1.314). Genes: Dph5 (A0A6F9DC42)
  2-[(3S)-amino-3-carboxypropyl]-L-histidyl-[translation elongation factor 2] + 4 S-adenosyl-L-methionine = diphthine methyl ester-[translation elongation factor 2] + 4 S-adenosyl-L-homocysteine + 3 H(+) [RHEA:42652]
Other members. Genes: Dph2 (A0A6F9DAL6)
